A KEGG organism pathway
Organism: Gluconobacter albidus (Prokaryotes > Bacteria > Alphaproteobacteria > Gluconobacter)
Derived from the reference map by orthology, which does not show that the pathway is active here.

## Reaction sequence 1
Step 1: 3-Phospho-D-glycerate => 3-Phosphonooxypyruvate. 3-Phospho-D-glycerate + NAD+ <=> 3-Phosphonooxypyruvate + NADH + H+ (R01513, EC 1.1.1.95). Catalysed by D-3-phosphoglycerate dehydrogenase / 2-oxoglutarate reductase: A0U94_00560, A0U94_07320.
Step 2: 3-Phosphonooxypyruvate => O-Phospho-L-serine. O-Phospho-L-serine + 2-Oxoglutarate <=> 3-Phosphonooxypyruvate + L-Glutamate (R04173, EC 2.6.1.52). Catalysed by phosphoserine aminotransferase: A0U94_10490.
Step 3: O-Phospho-L-serine => L-Serine. O-Phospho-L-serine + H2O <=> L-Serine + Orthophosphate (R00582, EC 3.1.3.3). Catalysed by phosphoserine phosphatase: A0U94_13065.

## Reaction sequence 2 (genes listed for only part of it)
Step 1: D-Ribulose 5-phosphate + Formaldehyde <=> D-arabino-Hex-3-ulose 6-phosphate (R05338, EC 4.1.2.43). Catalysed by 3-hexulose-6-phosphate synthase: A0U94_14275.
Step 2: D-arabino-Hex-3-ulose 6-phosphate <=> D-Fructose 6-phosphate (R05339, EC 5.3.1.27). Catalysed by 6-phospho-3-hexuloisomerase: A0U94_14270.
Step 3: D-Fructose 6-phosphate => D-Fructose 1,6-bisphosphate. Reaction R00756. No gene is listed for this step.
Step 4: D-Fructose 1,6-bisphosphate <=> D-Glyceraldehyde 3-phosphate. D-Fructose 1,6-bisphosphate <=> Glycerone phosphate + D-Glyceraldehyde 3-phosphate (R01068, EC 4.1.2.13). Catalysed by fructose-bisphosphate aldolase, class I: A0U94_01870; fructose-bisphosphate aldolase, class II: A0U94_11395.

## Further reactions
- Glycine => L-Serine. 5,10-Methylenetetrahydrofolate + Glycine + H2O <=> Tetrahydrofolate + L-Serine (R00945, EC 2.1.2.1). Catalysed by glycine hydroxymethyltransferase: glyA (A0U94_06435).
- D-Glycerate => 2-Phospho-D-glycerate. D-Glycerate + ATP <=> 2-Phospho-D-glycerate + ADP (R08572, EC 2.7.1.165). Catalysed by glycerate 2-kinase: A0U94_04895.
- 2-Phospho-D-glycerate <=> Phosphoenolpyruvate. 2-Phospho-D-glycerate <=> Phosphoenolpyruvate + H2O (R00658, EC 4.2.1.11). Catalysed by enolase 1/2/3: eno (A0U94_06270).
- Phosphoenolpyruvate => Oxaloacetate. Orthophosphate + Oxaloacetate <=> H2O + Phosphoenolpyruvate + CO2 (R00345, EC 4.1.1.31). Catalysed by phosphoenolpyruvate carboxylase: A0U94_07515.
- Acetate <=> Acetyl-CoA. ATP + Acetate + CoA <=> AMP + Diphosphate + Acetyl-CoA (R00235, EC 6.2.1.1). Catalysed by acetyl-CoA synthetase: A0U94_09090.
- D-Fructose 1,6-bisphosphate => D-Fructose 6-phosphate. D-Fructose 1,6-bisphosphate + H2O <=> D-Fructose 6-phosphate + Orthophosphate (R00762, EC 3.1.3.11). Catalysed by fructose-1,6-bisphosphatase II / sedoheptulose-1,7-bisphosphatase: glpX (A0U94_01740).
- L-Serine => 5,10-Methylenetetrahydromethanopterin. L-Serine + 5,6,7,8-Tetrahydromethanopterin <=> 5,10-Methylenetetrahydromethanopterin + Glycine + H2O (R09099, EC 2.1.2.1). Catalysed by glycine hydroxymethyltransferase: glyA.
- 2-Phospho-D-glycerate <=> 3-Phospho-D-glycerate (R01518, EC 5.4.2.12). Catalysed by 2,3-bisphosphoglycerate-independent phosphoglycerate mutase: A0U94_08700.
- S-(Hydroxymethyl)glutathione => S-Formylglutathione. S-(Hydroxymethyl)glutathione + NAD+ <=> S-Formylglutathione + NADH + H+ (R06983, EC 1.1.1.284). Catalysed by S-(hydroxymethyl)glutathione dehydrogenase / alcohol dehydrogenase: A0U94_14280, A0U94_14335, A0U94_04200.
- S-Formylglutathione => Formate. S-Formylglutathione + H2O <=> Formate + Glutathione (R00527, EC 3.1.2.12). Catalysed by S-formylglutathione hydrolase: A0U94_04205.
- N-Methyl-L-glutamate => Formaldehyde. N-Methyl-L-glutamate + Acceptor + H2O <=> L-Glutamate + Formaldehyde + Reduced acceptor (R00609, EC 1.5.99.5). Catalysed by methylglutamate dehydrogenase subunit A: A0U94_00280; methylglutamate dehydrogenase subunit B: A0U94_00275; methylglutamate dehydrogenase subunit C: A0U94_00270; methylglutamate dehydrogenase subunit D: A0U94_00265.

This pathway is Methane metabolism - Gluconobacter albidus.
KEGG pathway gal00680
Class: Metabolism > Energy metabolism

## Modules complete in this genome
- Serine biosynthesis, glycerate-3P => serine (M00020)
